Protein homeostasis > protein quality control > ER Quality Control (ERQC) machinery > calnexin/calreticulin chaperone system > alpha-1,2 exomannosidase (MNL)
Brachypodium distachyon, MapMan bin assignment (PLAZA 5.0)

Identifier: 19.1.1.1.4
Parent bin: Protein homeostasis > protein quality control > ER Quality Control (ERQC) machinery > calnexin/calreticulin chaperone system

Genes assigned to this bin (2):
- LOC100846508 (alpha-mannosidase I MNS4)
- LOC100826047 (alpha-mannosidase I MNS5)
